2-deoxy-D-ribose 1-phosphate degradation in Desulfotomaculum copahuensis

Class: Carbohydrate degradation. Proteins placed by automatic annotation (unreviewed entries).

Sub-pathway: D-glyceraldehyde 3-phosphate and acetaldehyde from 2-deoxy-alpha-D-ribose 1-phosphate
Step 2 of 2: deoxyribose-phosphate aldolase (EC 4.1.2.4). Genes: deoC (A6M21_00695, A0A1B7LCE0)
  2-deoxy-D-ribose 5-phosphate = D-glyceraldehyde 3-phosphate + acetaldehyde [RHEA:12821]
